L-lysine biosynthesis via DAP pathway in Bradyrhizobium nanningense

Class: Amino-acid biosynthesis. Proteins placed by automatic annotation (unreviewed entries).

Sub-pathway: (S)-tetrahydrodipicolinate from L-aspartate
Step 1 of 4: aspartate kinase (EC 2.7.2.4). Genes: XH99_17015 (A0A4Q0S3E9)
  L-aspartate + ATP = 4-phospho-L-aspartate + ADP [RHEA:23776]
Step 2 of 4: aspartate-semialdehyde dehydrogenase (EC 1.2.1.11). Genes: asd (XH99_18990, A0A4Q0S4P5), asd (XH99_15960, A0A4Q0S7L2)
  L-aspartate 4-semialdehyde + phosphate + NADP(+) = 4-phospho-L-aspartate + NADPH + H(+) [RHEA:24284]
Step 3 of 4: 4-hydroxy-tetrahydrodipicolinate synthase (EC 4.3.3.7). Genes: dapA (XH99_29760, A0A4Q0RVX0), dapA (XH99_25130, A0A4Q0RZZ4)
  L-aspartate 4-semialdehyde + pyruvate = (2S,4S)-4-hydroxy-2,3,4,5-tetrahydrodipicolinate + H2O + H(+) [RHEA:34171]
Step 4 of 4: 4-hydroxy-tetrahydrodipicolinate reductase (EC 1.17.1.8). Genes: dapB (XH99_28025, A0A4Q0RXU4)
  (S)-2,3,4,5-tetrahydrodipicolinate + NADP(+) + H2O = (2S,4S)-4-hydroxy-2,3,4,5-tetrahydrodipicolinate + NADPH + H(+) [RHEA:35331]
  (S)-2,3,4,5-tetrahydrodipicolinate + NAD(+) + H2O = (2S,4S)-4-hydroxy-2,3,4,5-tetrahydrodipicolinate + NADH + H(+) [RHEA:35323]

Sub-pathway: LL-2,6-diaminopimelate from (S)-tetrahydrodipicolinate (succinylase route)
Step 1 of 3: 2,3,4,5-tetrahydropyridine-2,6-dicarboxylate N-succinyltransferase (EC 2.3.1.117). Genes: dapD (XH99_17410, A0A4Q0S286)
  (S)-2,3,4,5-tetrahydrodipicolinate + succinyl-CoA + H2O = (S)-2-succinylamino-6-oxoheptanedioate + CoA [RHEA:17325]
Step 3 of 3: succinyl-diaminopimelate desuccinylase (EC 3.5.1.18). Genes: dapE (XH99_17400, A0A4Q0S2V8), XH99_10450 (A0A4Q0S978)
  N-succinyl-(2S,6S)-2,6-diaminopimelate + H2O = (2S,6S)-2,6-diaminopimelate + succinate [RHEA:22608]

Sub-pathway: DL-2,6-diaminopimelate from LL-2,6-diaminopimelate
Step 1 of 1: diaminopimelate epimerase (EC 5.1.1.7). Genes: dapF (XH99_15855, A0A4Q0S3F8)
  (2S,6S)-2,6-diaminopimelate = meso-2,6-diaminopimelate [RHEA:15393]

Sub-pathway: L-lysine from DL-2,6-diaminopimelate
Step 1 of 1: diaminopimelate decarboxylase (EC 4.1.1.20). Genes: lysA (XH99_24160, A0A4Q0S0V2)
  meso-2,6-diaminopimelate + H(+) = L-lysine + CO2 [RHEA:15101]
